UDP-N-acetyl-alpha-D-glucosamine biosynthesis in Burkholderia reimsis

Class: Nucleotide-sugar biosynthesis. Proteins placed by automatic annotation (unreviewed entries).

Sub-pathway: UDP-N-acetyl-alpha-D-glucosamine from N-acetyl-alpha-D-glucosamine 1-phosphate
Step 1 of 1: UDP-N-acetylglucosamine diphosphorylase (EC 2.7.7.23); glucosamine-1-phosphate N-acetyltransferase (EC 2.3.1.157). Genes: glmU (DPV79_37585, A0A365QIG3)
  N-acetyl-alpha-D-glucosamine 1-phosphate + UTP + H(+) = UDP-N-acetyl-alpha-D-glucosamine + diphosphate [RHEA:13509]
  alpha-D-glucosamine 1-phosphate + acetyl-CoA = N-acetyl-alpha-D-glucosamine 1-phosphate + CoA + H(+) [RHEA:13725]
